PHAs Metabolism in Mycobacterium aurum
Subsystem of EMBL GEMs Mycobacterium aurum, a genome-scale metabolic model of Mycobacterium aurum. It holds 4 reactions and 1 gene.
The model file names no subsystems; reactions are grouped by the subsystem or pathway that their identifiers have in BiGG, VMH, KEGG or MetaCyc, so a group may be only a fragment of its pathway.

1. 3 Hydroxyacyl ACPCoA Transacylase
   (R)-3-Hydroxydecanoyl-[acyl-carrier protein] + CoA ⇌ Acyl carrier protein + (R)-Hydroxydecanoyl-CoA  (cytosol)

2. 3 Hydroxyacyl ACPCoA Transacylase
   (R)-3-Hydroxyhexanoyl-[acyl-carrier protein] + CoA ⇌ Acyl carrier protein + (R)-Hydroxyhexanoyl-CoA  (cytosol)

3. 3R  3 Hydroxyacyl CoANADP oxidoreductase, EC 1.1.1.36
   3-Oxohexanoyl-CoA + H+ + NADPH ⇌ NADP+ + (R)-Hydroxyhexanoyl-CoA  (cytosol)
   Genes: WP_087028555.1

4. 3R  3 Hydroxyacyl CoANADP oxidoreductase, EC 1.1.1.36
   3-Oxodecanoyl-CoA + H+ + NADPH ⇌ NADP+ + (R)-Hydroxydecanoyl-CoA  (cytosol)
   Genes: WP_087028555.1